A KEGG organism pathway
Organism: Benincasa hispida (wax gourd) (Eukaryotes > Plants > Eudicots > Cucumber family)
The steps and any description are KEGG's general ones. This genome's genes are matched to them by orthology.

[Reaction sequence 1]
1) D-Ribulose 1,5-bisphosphate => 2-Phosphoglycolate + 3-Phospho-D-glycerate. D-Ribulose 1,5-bisphosphate + Oxygen <=> 3-Phospho-D-glycerate + 2-Phosphoglycolate (R03140, EC 4.1.1.39). Catalysed by ribulose-bisphosphate carboxylase large chain: 120079068, 120067032, rbcL (65340035); ribulose-bisphosphate carboxylase small chain: 120081663.
2) 2-Phosphoglycolate => Glycolate. 2-Phosphoglycolate + H2O <=> Glycolate + Orthophosphate (R01334, EC 3.1.3.18). Catalysed by phosphoglycolate phosphatase: 120071250, PGLP2 (120072631).
3) Glycolate + Oxygen <=> Glyoxylate + Hydrogen peroxide (R00475, EC 1.1.3.15). Catalysed by (S)-2-hydroxy-acid oxidase: 120083199, 120072613, 120085178, GOX3 (120074255).
4) Hydrogen peroxide => Oxygen. 2 Hydrogen peroxide <=> Oxygen + 2 H2O (R00009, EC 1.11.1.6). Catalysed by catalase: 120085655, 120085656, 120075254.
5) From the product of step 3: Glyoxylate + L-Glutamate => 2-Oxoglutarate + Glycine. Glycine + 2-Oxoglutarate <=> Glyoxylate + L-Glutamate (R00372, EC 2.6.1.4, 2.6.1.44). Catalysed by alanine-glyoxylate transaminase / serine-glyoxylate transaminase / serine-pyruvate transaminase: 120071631, 120088725; glutamate--glyoxylate aminotransferase: 120081674, 120081935, 120076884.
Alternative to step 5: Glyoxylate => Glycine. L-Alanine + Glyoxylate <=> Pyruvate + Glycine (R00369, EC 2.6.1.44). Catalysed by alanine-glyoxylate transaminase / serine-glyoxylate transaminase / serine-pyruvate transaminase: 120071631, 120088725; glutamate--glyoxylate aminotransferase: 120081674, 120081935, 120076884.
6) Glycine => L-Serine. 5,10-Methylenetetrahydrofolate + Glycine + H2O <=> Tetrahydrofolate + L-Serine (R00945, EC 2.1.2.1). Catalysed by glycine hydroxymethyltransferase: SHM4 (120067855), 120091845, SHM3 (120070194), 120073835, 120085807, 120075860.
7) L-Serine + Glyoxylate <=> Hydroxypyruvate + Glycine (R00588, EC 2.6.1.45). Catalysed by alanine-glyoxylate transaminase / serine-glyoxylate transaminase / serine-pyruvate transaminase: 120071631, 120088725.
8) Hydroxypyruvate => D-Glycerate. D-Glycerate + NAD+ <=> Hydroxypyruvate + NADH + H+ (R01388, EC 1.1.1.29, 1.1.1.81). Catalysed by glycerate dehydrogenase: 120069744; glyoxylate/hydroxypyruvate reductase: 120069773, 120084891, 120085979, 120075557, 120089098. Alternatively: D-Glycerate + NADP+ <=> Hydroxypyruvate + NADPH + H+ (R01392, EC 1.1.1.79, 1.1.1.81). Catalysed by glyoxylate/hydroxypyruvate reductase: 120069773, 120084891, 120085979, 120075557, 120089098; glyoxylate/succinic semialdehyde reductase: 120091751, 120083818.
9) D-Glycerate => 3-Phospho-D-glycerate. ATP + D-Glycerate <=> ADP + 3-Phospho-D-glycerate (R01514, EC 2.7.1.31). Catalysed by D-glycerate 3-kinase: 120087138.
10) From the product of step 7: Glycine => Ammonia. Glycine + Tetrahydrofolate + NAD+ <=> 5,10-Methylenetetrahydrofolate + Ammonia + CO2 + NADH + H+ (R01221, EC 1.4.1.27). Catalysed by glycine cleavage system P protein (glycine dehydrogenase): GLDP1 (120076727); dihydrolipoyl dehydrogenase: 120068211, 120068470, 120082158; glycine cleavage system T protein (aminomethyltransferase): 120083194; glycine cleavage system H protein: 120069266, 120082657.

[Reaction sequence 2]
1) Acetyl-CoA + Oxaloacetate <=> Citrate. Citrate + CoA <=> Acetyl-CoA + H2O + Oxaloacetate (R00351, EC 2.3.3.1). Catalysed by citrate synthase: ATCS (120086860), 120087617.
2) Citrate <=> cis-Aconitate. Citrate <=> cis-Aconitate + H2O (R01325, EC 4.2.1.3). Catalysed by aconitate hydratase: 120073411, 120077780.
3) cis-Aconitate <=> Isocitrate. Isocitrate <=> cis-Aconitate + H2O (R01900, EC 4.2.1.3). Catalysed by aconitate hydratase: 120073411, 120077780.
4) Isocitrate => Glyoxylate. Isocitrate <=> Succinate + Glyoxylate (R00479, EC 4.1.3.1). Catalysed by isocitrate/methylisocitrate lyase: ICL (120087701).
5) Acetyl-CoA + Glyoxylate <=> (S)-Malate. (S)-Malate + CoA <=> Acetyl-CoA + H2O + Glyoxylate (R00472, EC 2.3.3.9). Catalysed by malate synthase: MLS (120083204).
6) (S)-Malate <=> Oxaloacetate. (S)-Malate + NAD+ <=> Oxaloacetate + NADH + H+ (R00342, EC 1.1.1.37). Catalysed by malate dehydrogenase: C-NAD-MDH2 (120092914), 120070819; malate dehydrogenase: MMDH1 (120070211), 120071589, 120074607, 120077144.

[Further reactions]
Acetyl-CoA => Acetoacetyl-CoA. 2 Acetyl-CoA <=> CoA + Acetoacetyl-CoA (R00238, EC 2.3.1.9). Catalysed by acetyl-CoA C-acetyltransferase: AACT1 (120083208), 120077462.
Formate <=> CO2. Formate + NAD+ <=> H+ + CO2 + NADH (R00519, EC 1.17.1.9). Catalysed by formate dehydrogenase: FDH (120091148).
Oxalate => Oxalyl-CoA. ATP + Oxalate + CoA <=> AMP + Diphosphate + Oxalyl-CoA (R01558, EC 6.2.1.8). Catalysed by oxalate---CoA ligase: 120067301, 120068093.
Glycolate <=> Glyoxylate. Glycolate + NADP+ <=> Glyoxylate + NADPH + H+ (R00465, EC 1.1.1.79). Catalysed by glyoxylate/hydroxypyruvate reductase: 120069773, 120084891, 120085979, 120075557, 120089098; glyoxylate/succinic semialdehyde reductase: 120091751, 120083818.
Glycolate <=> Glyoxylate. Glycolate + NAD+ <=> Glyoxylate + NADH + H+ (R00717, EC 1.1.1.29). Catalysed by glycerate dehydrogenase: 120069744.
L-Glutamate => L-Glutamine. ATP + L-Glutamate + Ammonia <=> ADP + Orthophosphate + L-Glutamine (R00253, EC 6.3.1.2). Catalysed by glutamine synthetase: GS2 (120091265), 120068527, 120070260, 120087112.
L-Glutamine + 2-Oxoglutarate => L-Glutamate. 2 L-Glutamate + 2 Oxidized ferredoxin <=> L-Glutamine + 2-Oxoglutarate + 2 Reduced ferredoxin + 2 H+ (R00021, EC 1.4.7.1). Catalysed by glutamate synthase (ferredoxin): 120090125.
Acetate => Acetyl-CoA. ATP + Acetate + CoA <=> AMP + Diphosphate + Acetyl-CoA (R00235, EC 6.2.1.1). Catalysed by acetyl-CoA synthetase: 120068313, 120086652; acetate/butyrate---CoA ligase: AAE7 (120081656).
N-Formylderivatives => Formate. Formamide + H2O <=> Formate + Ammonia (R00524, EC 3.5.1.49). Catalysed by formamidase: 120074683.
N-Formylderivatives => Formate. 10-Formyltetrahydrofolate + H2O <=> Formate + Tetrahydrofolate (R00944, EC 3.5.1.10). Catalysed by formyltetrahydrofolate deformylase: 120091748.

[Compounds on the reference map, across all species]
Oxygen; CO2; Ammonia; Pyruvate; Acetyl-CoA; L-Glutamate; 2-Oxoglutarate; Hydrogen peroxide; Acetate; Oxaloacetate; Glycine; Succinate; Glyoxylate; Formate; L-Glutamine; L-Serine; Succinyl-CoA; Propanoyl-CoA; Glycerone phosphate; Butanoyl-CoA; (S)-Malate; Citrate; Glycolate; Hydroxypyruvate; 3-Phospho-D-glycerate; Oxalate; D-Glycerate; Glycolaldehyde; Isocitrate; Oxalyl-CoA; Acetoacetyl-CoA; cis-Aconitate; meso-Tartaric acid; 2-Phospho-D-glycerate; (S)-Methylmalonyl-CoA; Formyl-CoA; Crotonoyl-CoA; Pentanoyl-CoA; (R,R)-Tartaric acid; Dihydroxyfumarate; 2-Phosphoglycolate; 4-Hydroxy-2-oxoglutarate; 2-Hydroxy-3-oxopropanoate; D-Ribulose 1,5-bisphosphate; (R)-Methylmalonyl-CoA; Ethylene glycol; Mesaconate; 3-Ethylmalate; 3-Oxalomalate; 3-Propylmalate; Formyl phosphate; 2-Hydroxy-3-oxoadipate; 2-Hydroxy-3-oxosuccinate; trans-2,3-Epoxysuccinate; (R)-3-Hydroxybutanoyl-CoA; L-threo-3-Methylaspartate; L-Malyl-CoA; L-erythro-3-Methylmalyl-CoA; 2-Methylfumaryl-CoA; N-Formylderivatives; (2S)-Ethylmalonyl-CoA; (2S)-Methylsuccinyl-CoA; (2R)-Ethylmalonyl-CoA; D-Ribulose 1-phosphate

This pathway is Glyoxylate and dicarboxylate metabolism - Benincasa hispida (wax gourd).
KEGG pathway bhj00630
Class: Metabolism > Carbohydrate metabolism

[Modules complete in this genome]
Glyoxylate cycle (M00012)
Glycine cleavage system (M00621)
Photorespiration (M00532)

[Related pathways]
Glycolysis / Gluconeogenesis; Citrate cycle (TCA cycle); Pentose phosphate pathway; Ascorbate and aldarate metabolism; Fatty acid degradation; Purine metabolism; Alanine, aspartate and glutamate metabolism; Glycine, serine and threonine metabolism; Pyruvate metabolism; Carbon fixation by Calvin cycle; Vitamin B6 metabolism; Nitrogen metabolism
